Organism: Arcticibacter pallidicorallinus. Proteins placed by automatic annotation (unreviewed entries).

Sub-pathway: UDP from UMP (UMPK route)
Step 1 of 1: UMP kinase (EC 2.7.4.22). Genes: pyrH (B0I27_103150, A0A2T0U6Y8)
  UMP + ATP = UDP + ADP [RHEA:24400]

Sub-pathway: CTP from UDP
Step 2 of 2: CTP synthase (glutamine hydrolyzing) (EC 6.3.4.2). Genes: pyrG (B0I27_109142, A0A2T0TY05)
  UTP + L-glutamine + ATP + H2O = CTP + L-glutamate + ADP + phosphate + 2 H(+) [RHEA:26426]
  L-glutamine + H2O = L-glutamate + NH4(+) [RHEA:15889]
  UTP + NH4(+) + ATP = CTP + ADP + phosphate + 2 H(+) [RHEA:16597]

Pathway: CTP biosynthesis via de novo pathway (pyrimidine metabolism) in Arcticibacter pallidicorallinus.
